EMBL GEMs Pricia antarctica DSM 23421: Central Metabolism
Organism: Pricia antarctica DSM 23421
3 reactions and 9 genes.
The model file names no subsystems; reactions are grouped by the subsystem or pathway that their identifiers have in BiGG, VMH, KEGG or MetaCyc, so a group may be only a fragment of its pathway.

1. Inositol 2-dehydrogenase (INS2D), EC 1.1.1.18
   Myo-Inositol + NAD+ → H+ + NADH + 2-Inosose  (cytosol)
   Genes: WP_091865414.1 or WP_091865779.1 or WP_091866468.1 or WP_091872844.1

2. 3-oxoacid CoA-transferase (Succinyl-CoA: acetoacetate) (OCOAT1), EC 2.8.3.5
   Acetoacetate + Succinyl-CoA → Acetoacetyl-CoA + Succinate  (cytosol)
   Genes: WP_091865276.1 or WP_091865278.1 or (WP_091865276.1 and WP_091865278.1)

3. Fumarate reductase / succinate dehydrogenase (irreversible) (periplasmic, membrane potential dissipating) (FRD2rpp)
   Menaquinone 8 [cytosol] + Succinate [cytosol] + 2 H+ [periplasm] → Fumarate [cytosol] + 2 H+ [cytosol] + Menaquinol 8 [cytosol]
   Genes: WP_091865222.1 and WP_091865224.1 and WP_091868648.1